EMBL GEMs Chitinophaga jiangningensis DSM 27406: genome-scale metabolic model of Chitinophaga jiangningensis DSM 27406
Built automatically with CarveMe from the RefSeq genome (Machado et al. 2018, PMID 30192979).

The model has 1687 reactions, 1211 metabolites and 792 genes. Metabolites by compartment: cytosol 857, periplasm 190, extracellular space 164.
The model file names no subsystems; reactions are grouped by the subsystem or pathway that their identifiers have in BiGG, VMH, KEGG or MetaCyc, so a group may be only a fragment of its pathway.

Subsystems (reactions, genes):
- Exchange and demand reactions: 164, 0
- Transport, Inner Membrane: 121, 41
- Cofactor and Prosthetic Group Biosynthesis: 118, 99
- Cell Envelope Biosynthesis: 108, 46
- Nucleotide Salvage Pathway: 98, 61
- Alternate Carbon Metabolism: 92, 90
- Transport, Outer Membrane Porin: 77, 7
- Glycerophospholipid metabolism: 75, 16
- Lipopolysaccharide Biosynthesis / Recycling: 71, 27
- Transport: 66, 34
- Membrane Lipid Metabolism: 51, 29
- Transport, extracellular: 43, 24
- Arginine and proline metabolism: 29, 28
- Murein Recycling: 28, 18
- Purine and Pyrimidine Biosynthesis: 23, 21
- Methionine Metabolism: 22, 20
- Glycolysis / Gluconeogenesis: 22, 35
- Reactions with no subsystem: 22, 13
- Inorganic Ion Transport and Metabolism: 21, 17
- Tyrosine, Tryptophan, and Phenylalanine Metabolism: 20, 24
- Transport, Outer Membrane: 18, 9
- Valine, leucine, and isoleucine metabolism: 18, 14
- Lysine metabolism: 16, 9
- Oxidative Phosphorylation: 16, 26
- Histidine metabolism: 15, 16
- Cysteine Metabolism: 13, 21
- Threonine and Lysine Metabolism: 13, 15
- Murein Biosynthesis: 12, 6
- Citric Acid Cycle: 12, 15
- Folate Metabolism: 12, 11
- Pentose phosphate pathway: 11, 14
- Nitrogen metabolism: 10, 7
- Amino acids and related molecules: 10, 6
- Vitamins and Cofactor Biosynthesis: 10, 8
- Glycine and Serine Metabolism: 10, 14
- Pyruvate metabolism: 8, 8
- Alanine and Aspartate Metabolism: 8, 12
- Lipids: 7, 7
- Glutamate metabolism: 7, 9
- Central Metabolism: 6, 11
- Xylan Metabolism: 6, 5
- Aromatic Compounds Degradation, B Ketoadipate pathway: 5, 1
- Carbohydrates and related molecules: 5, 4
- Aromatic Compound degradation: 5, 3
- Valine, leucine and isoleucine degradation: 5, 3
- Anaplerotic Reactions: 5, 6
- NAD Metabolism: 5, 3
- Galactose metabolism: 4, 2
- Butanoate metabolism: 4, 5
- Nucleotides and nucleic acids: 4, 3
- Amino Acid Metabolism: 4, 3
- Methylglyoxal Metabolism: 4, 5
- 4 hydroxyphenylacetate catabolism: 4, 3
- Fatty Acid Metabolism: 4, 1
- Aromatic Acid Breakdown: 3, 3
- Riboflavin metabolism: 3, 3
- Nucleotide Metabolism: 3, 3
- TCA cycle: 3, 3
- Sulfur metabolism: 3, 3
- Terpenoid backbone biosynthesis: 3, 2
- Polyprenyl Metabolism: 3, 1
- Fatty acid activation: 3, 1
- Energy Metabolism: 3, 1
- Glycine, serine, alanine, and threonine metabolism: 3, 2
- Fatty acid synthesis: 3, 2
- Mannan Metabolism: 3, 1
- Fatty Acid Degradation: 2, 3
- Propanoate metabolism: 2, 3
- Nucleotides: 2, 3
- Glycerolipid metabolism: 2, 2
- Redox Metabolism: 2, 2
- Tryptophan metabolism: 2, 3
- Starch and sucrose metabolism: 2, 3
- Purine metabolism: 2, 2
- Pyrimidine metabolism: 2, 2
- Respiratory chain: 2, 3
- Glucan Metabolism: 2, 3
- Putative Transporters: 2, 2
- Glyoxylate Metabolism: 2, 2
- Glyoxylate and dicarboxylate metabolism: 2, 1
- Glutathione metabolism: 2, 2
- Tyrosine metabolism: 2, 1
- Laminarine Metabolism: 2, 3
- Fructose and mannose metabolism: 2, 2
- Membrane bioenergetics: 2, 1
- Biomass and maintenance functions: 2, 3
- Gluconeogenesis: 2, 1
- Respiration: 2, 2
- Benzoate degradation: 1, 1
- Pentose and glucuronate interconversions: 1, 1
- Carbohydrate Metabolism: 1, 1
- Pyruvate Met: 1, 1
- Coenzymes and prosthetic groups: 1, 1
- IMP Biosynthesis: 1, 2
- Starch metabolism: 1, 1
- Phenylalanine, tyrosine and tryptophan biosynthesis: 1, 2
- Transport, ABC system: 1, 0
- Alternate Carbon and Nitrogen source, Amines and Polyamines Metabolism: 1, 1
- Folate biosynthesis: 1, 2
- UTP/CTP de novo Synthesis: 1, 1
- Phenylacetyl-CoA pathway: 1, 3
- Methane metabolism: 1, 2
- Iron uptake and metabolism: 1, 0
- Photosynthesis: 1, 0
- Glycolysis: 1, 2
- Glycine, serine and threonine metabolism: 1, 0
- One carbon pool by folate: 1, 2
- Membrane Metabolism: 1, 0
- Glycogen Metabolism: 1, 1
- Calvin cycle/Pentose phosphate pathway: 1, 1
- Other Amino Acid Metabolism: 1, 1
- Fatty acid elongation: 1, 2
- Nicotinate and nicotinamide metabolism: 1, 1
- Channel-type facilitator: 1, 0
- Other: 1, 0
- Nitrite metabolism: 1, 1
- Arabinogalactan biosynthesis: 1, 1
- Photorespiration/Glyoxylate Degredation: 1, 1
- Phenylalanine metabolism: 1, 5
- Vitamin B6 metabolism: 1, 2
- Pyridoxine Metabolism: 1, 1
- Raffinose Metabolism: 1, 1
- Alternate Carbon source: 1, 1
- FUM transport: 1, 1
- Lipopolysaccharide biosynthesis: 1, 1
- Cofactor and Prosthetic Group Metabolism: 1, 8
- Thiamine metabolism: 1, 0
- UREA CYCLE: 1, 6

Biomass reaction Biomass reaction: 0.000215957 10-Formyltetrahydrofolate + 0.497466 L-Alanine + 0.000215957 S-Adenosyl-L-methionine + 0.286451 L-Arginine + 0.233442 L-Asparagine + 0.233442 L-Aspartate + 52.4155 ATP + 0.00504062 Calcium + 0.00504062 Chloride + 0.000557809 Coenzyme A + 9.68419e-05 Co2+ + 0.129292 CTP + 0.000686609 Cu2+ + 0.0886878 L-Cysteine + 0.0253397 DATP + 0.0261638 DCTP + 0.0261638 DGTP + 0.0253397 DTTP + 0.000215957 Flavin adenine dinucleotide oxidized + 0.00650293 Fe2+ + 0.00756142 Fe3+ + 0.254849 L-Glutamine + 0.254849 L-Glutamate + 0.59329 Glycine + 0.208303 GTP + 47.0666 H2O + 0.0917461 L-Histidine + 0.281354 L-Isoleucine + 0.189029 Potassium + 0.436303 L-Leucine + 0.332324 L-Lysine + 0.148832 L-Methionine + 0.00840103 Magnesium + 0.000215957 5,10-Methylenetetrahydrofolate + 0.000669178 Mn2+ + 9.68419e-05 Menaquinol 8 + 0.00177318 Nicotinamide adenine dinucleotide + 0.000432883 Nicotinamide adenine dinucleotide phosphate + 0.179414 L-Phenylalanine + 0.214074 L-Proline + 0.000215957 Pyridoxal 5'-phosphate + 0.000215957 Riboflavin + 0.208977 L-Serine + 0.004201 Sulfate + 0.000215957 5,6,7,8-Tetrahydrofolate + 0.000215957 Thiamine diphosphate + 0.245675 L-Threonine + 0.0550478 L-Tryptophan + 0.133541 L-Tyrosine + 0.0968419 Undecaprenyl-diphospho-N-acetylmuramoyl-(N-acetylglucosamine)-L-ala-D-glu-meso-2,6-diaminopimeloyl-D-ala-D-ala + 0.139553 UTP + 0.409798 L-Valine + 0.000330231 Zinc => 52.2462 ADP + 52.2462 H+ + 52.242 Phosphate + 0.749462 Diphosphate